# 473775 targets

Organism: Arabidopsis lyrata
Source: PlantRegMap
Method: promoter scan with the factor's binding motif, no further support

Genes with the motif in their promoter (173):
473310, 924128, 349109, 342831, 474823, 931230, 338601, 915451, 909064, 934882, 487217, 496993, 337736, 933471, 495239, 471638, 929107, 479985, 899806, 491551, 915077, 907815, 919325, 936615, 470748,
481983, 493890, 345468, 915313, 333305, 911913, 486004, 478704, 478225, 887638, 946645, 479634, 923785, 948933, 480115, 939698, 944731, 473304, 900583, 481538, 907312, 936658, 486519, 495747, 897445,
919203, 489567, 931112, 497174, 312479, 481580, 952324, 891216, 484790, 482889, 915326, 923492, 921808, 926802, 474706, 939036, 905673, 949269, 491586, 948682, 472188, 491582, 891035, 470566, 934391,
929336, 933860, 485651, 950950, 496724, 491794, 313252, 471241, 897669, 484914, 936795, 939294, 493439, 477193, 478568, 949144, 904420, 331132, 924050, 935882, 897428, 476725, 924499, 484316, 485383,
951814, 887637, 481664, 477093, 948578, 325508, 492529, 320700, 319176, 490201, 927927, 942539, 480117, 896947, 928277, 330947, 476305, 909750, 948166, 935518, 473336, 931687, 471666, 945399, 891380,
933859, 947538, 932844, 359670, 495258, 943047, 482403, 490916, 929335, 940372, 341820, 475251, 493277, 905412, 487251, 920075, 492371, 936814, 482349, 928634, 347673, 952472, 478226, 332172, 491516,
470751, 321574, 936118, 478702, 496826, 476146, 887864, 925214, 926998, 494696, 486060, 486005, 483095, 477305, 932134, 915279, 473977, 952123, 325654, 352252, 479855, 472667, 497414
